Retinol metabolism - Ficedula albicollis (collared flycatcher)
KEGG pathway fab00830
Organism: Ficedula albicollis (collared flycatcher) (Eukaryotes > Animals > Birds > Passeriformes)
Genes are placed on KEGG's reference pathway by orthology. The organism may not use every step.
Class: Metabolism > Metabolism of cofactors and vitamins

[Reactions]
* beta-Carotene => Retinal. beta-Carotene + Oxygen <=> 2 Retinal (R00032, EC 1.13.11.63). Catalysed by beta-carotene 15,15'-dioxygenase: BCO1 (101812113).
* Retinal => Retinoate. Retinal + NAD+ + H2O <=> Retinoate + NADH + H+ (R02123, EC 1.2.1.36). Catalysed by retinal dehydrogenase: ALDH1A1 (101812539), ALDH1A2 (101813835), ALDH1A3 (101816772).
* Retinoate => all-trans-Retinoyl-beta-glucuronide. Retinoate + UDP-glucuronate <=> all-trans-Retinoyl-beta-glucuronide + UDP (R02902, EC 2.4.1.17). Catalysed by glucuronosyltransferase: 101813090, UGT2B17 (101813682), 101816485, 101816874, UGT1A1 (101817057), 101818561, 101818752, 101818948, 101821535.
* Retinoate => all-trans-18-Hydroxyretinoic acid. Retinoate + [Reduced NADPH---hemoprotein reductase] + Oxygen <=> all-trans-18-Hydroxyretinoic acid + [Oxidized NADPH---hemoprotein reductase] + H2O (R08390, EC 1.14.14.1, 1.14.14.-). Catalysed by cytochrome P450 family 2 subfamily C: 101806491, 101815619; cytochrome P450 family 3 subfamily A: 101815550, 101818071; cytochrome P450 family 26 subfamily A: 101811650; cytochrome P450 family 26 subfamily B: 101817696; cytochrome P450 family 26 subfamily C: 101811844.
* Retinoate => all-trans-5,6-Epoxyretinoic acid. Retinoate + NADPH + H+ + Oxygen <=> all-trans-5,6-Epoxyretinoic acid + NADP+ + H2O (R08391, EC 1.14.14.1). Catalysed by cytochrome P450 family 3 subfamily A: 101815550, 101818071.
* Retinoate => all-trans-4-Hydroxyretinoic acid. Retinoate + [Reduced NADPH---hemoprotein reductase] + Oxygen <=> all-trans-4-Hydroxyretinoic acid + [Oxidized NADPH---hemoprotein reductase] + H2O (R08392, EC 1.14.14.1, 1.14.14.-). Catalysed by cytochrome P450 family 2 subfamily C: 101806491, 101815619; cytochrome P450 family 2 subfamily W1: 101807707; cytochrome P450 family 3 subfamily A: 101815550, 101818071; cytochrome P450 family 26 subfamily A: 101811650; cytochrome P450 family 26 subfamily B: 101817696; cytochrome P450 family 26 subfamily C: 101811844.
* Retinal => Retinoate. Retinal + Oxygen + H2O <=> Retinoate + Hydrogen peroxide (R02125, EC 1.2.3.1). Catalysed by aldehyde oxidase: AOX1 (101818190).
* 11-cis-Retinal <=> 11-cis-Retinol. 11-cis-Retinol + NAD+ <=> 11-cis-Retinal + NADH + H+ (R03048, EC 1.1.1.-). Catalysed by retinol dehydrogenase 10: RDH10 (101818837).
* 11-cis-Retinol => 11-cis-Retinyl palmitate. Palmitoylphosphatidylcholine + 11-cis-Retinol <=> 11-cis-Retinyl palmitate + 2-Acyl-sn-glycero-3-phosphocholine (R08389, EC 2.3.1.135). Catalysed by phosphatidylcholine-retinol O-acyltransferase: LRAT (101813271).
* 11-cis-Retinal <=> 11-cis-Retinol. 11-cis-Retinol + NADP+ <=> 11-cis-Retinal + NADPH + H+ (R08380, EC 1.1.1.-). Catalysed by retinol dehydrogenase 10: RDH10.
* 9-cis-Retinal => 9-cis-Retinoic acid. 9-cis-Retinal + Oxygen + H2O <=> 9-cis-Retinoic acid + Hydrogen peroxide (R08384, EC 1.2.3.1). Catalysed by aldehyde oxidase: AOX1.
* 9-cis-Retinal => 9-cis-Retinoic acid. 9-cis-Retinal + NAD+ + H2O <=> 9-cis-Retinoic acid + NADH + H+ (R08385, EC 1.2.1.36). Catalysed by retinal dehydrogenase: ALDH1A1, ALDH1A2, ALDH1A3.
* 9-cis-Retinol <=> 9-cis-Retinal. 9-cis-Retinol + NADP+ <=> 9-cis-Retinal + NADPH + H+ (R08383, EC 1.1.1.-). Catalysed by dehydrogenase/reductase SDR family member 4: 101812678; retinol dehydrogenase 12: RDH12 (101816060).
* Retinol <=> Retinal. Retinol + NAD+ <=> Retinal + NADH + H+ (R02124, EC 1.1.1.1, 1.1.1.105). Catalysed by S-(hydroxymethyl)glutathione dehydrogenase / alcohol dehydrogenase: ADH5 (101819625); retinol dehydrogenase 16: 101815107; alcohol dehydrogenase 1/7: 101819878, 101820737; all-trans-retinol dehydrogenase (NAD+): SDR16C5 (101814462), 101814732; dehydrogenase/reductase SDR family member 7C: DHRS7C (101808371).
* Retinyl ester => Retinol. Retinyl palmitate + H2O <=> Retinol + Hexadecanoic acid (R02368, EC 3.1.1.-). Catalysed by patatin-like phospholipase domain-containing protein 4: PNPLA4 (101806922).
* Retinol => all-trans-13,14-Dihydroretinol. all-trans-13,14-Dihydroretinol + Acceptor <=> Retinol + Reduced acceptor (R07163, EC 1.3.99.23). Catalysed by all-trans-retinol 13,14-reductase: RETSAT (101818337).
* Retinol <=> Retinal. Retinol + NADP+ <=> Retinal + NADPH + H+ (R08379, EC 1.1.1.300, 1.1.1.-). Catalysed by short-chain dehydrogenase/reductase 3: DHRS3 (101814379); dehydrogenase/reductase SDR family member 4: 101812678; retinol dehydrogenase 8: 101819238, 101822157; retinol dehydrogenase 10: RDH10; retinol dehydrogenase 12: RDH12.
* Retinol => Retinyl ester. Phosphatidylcholine + Retinol <=> 2-Acyl-sn-glycero-3-phosphocholine + Retinyl ester (R08387, EC 2.3.1.135). Catalysed by phosphatidylcholine-retinol O-acyltransferase: LRAT.
* Retinyl ester => 11-cis-Retinol. Retinyl ester + H2O <=> 11-cis-Retinol + Fatty acid (R08388, EC 3.1.1.64). Catalysed by retinoid isomerohydrolase / lutein isomerase: RPE65 (101808678).
* Retinol => all-trans-3,4-Didehydroretinol. Retinol + 2 Reduced adrenal ferredoxin + 2 H+ + Oxygen <=> all-trans-3,4-Didehydroretinol + 2 Oxidized adrenal ferredoxin + 2 H2O (R11952, EC 1.14.19.53). Catalysed by all-trans-retinol 3,4-desaturase: 101811458.
